Pathway: Biosynthesis of enediyne antibiotics - Isoptericola halotolerans
KEGG pathway iha01059
Organism: Isoptericola halotolerans (Prokaryotes > Bacteria > Actinomycetota > Isoptericola)
The steps and any description are KEGG's general ones. This genome's genes are matched to them by orthology.
Only part of this genome's gene assignments is listed here.
Class: Metabolism > Metabolism of terpenoids and polyketides

Neocarzinostatin naphthoate moiety biosynthesis, malonyl-CoA => 2-hydroxy-5-methyl-1-naphthoate => 2-hydroxy-7-methoxy-5-methyl-1-naphthoyl-CoA (module M00830, complete in this genome):
Step 1: Malonyl-CoA => 2-Hydroxy-5-methyl-1-naphthoate. Acetyl-CoA + 5 Malonyl-CoA + 2 NADPH + 2 H+ <=> 2-Hydroxy-5-methyl-1-naphthoate + 6 CoA + 5 CO2 + 3 H2O + 2 NADP+ (R11125, EC 2.3.1.237). Catalysed by neocarzinostatin naphthoate synthase: UQW22_05135.
Step 2: 2-Hydroxy-5-methyl-1-naphthoate => 2,7-Dihydroxy-5-methyl-1-naphthoate. Reaction R10796.
Step 3: 2,7-Dihydroxy-5-methyl-1-naphthoate => 2-Hydroxy-7-methoxy-5-methyl-1-naphthoate. S-Adenosyl-L-methionine + 2,7-Dihydroxy-5-methyl-1-naphthoate <=> S-Adenosyl-L-homocysteine + 2-Hydroxy-7-methoxy-5-methyl-1-naphthoate (R10963, EC 2.1.1.303). Catalysed by 2,7-dihydroxy-5-methyl-1-naphthoate 7-O-methyltransferase: UQW22_05145.
Step 4: 2-Hydroxy-7-methoxy-5-methyl-1-naphthoate => 2-Hydroxy-7-methoxy-5-methyl-1-naphthoyl-CoA. Reaction R10771.

Other genes on the map:
- UQW22_05055: DUF1702 family protein [K21160]
- UQW22_05090: CRTAC1 family protein [K21162]

Modules complete in this genome:
- Neocarzinostatin naphthoate moiety biosynthesis, malonyl-CoA => 2-hydroxy-5-methyl-1-naphthoate => 2-hydroxy-7-methoxy-5-methyl-1-naphthoyl-CoA (M00830)
- 9-membered enediyne core biosynthesis, malonyl-CoA => 3-hydroxyhexadeca-4,6,8,10,12,14-hexaenoyl-ACP => 9-membered enediyne core (M00824)
